A KEGG organism pathway
Organism: Shewanella violacea (Prokaryotes > Bacteria > other Gammaproteobacteria > Shewanella)
The steps and any description are KEGG's general ones. This genome's genes are matched to them by orthology.

## Reaction sequence 1
1) Acetyl-[acyl-carrier protein] + Malonyl-[acyl-carrier protein] => Acetoacetyl-[acp]. Acetyl-[acyl-carrier protein] + Malonyl-[acyl-carrier protein] <=> Acetoacetyl-[acp] + CO2 + Acyl-carrier protein (R04355, EC 2.3.1.179, 2.3.1.41). Catalysed by 3-oxoacyl-[acyl-carrier-protein] synthase I: fabB (SVI_2890), SVI_4104; 3-oxoacyl-[acyl-carrier-protein] synthase II: fabF-1 (SVI_2541), fabF-2 (SVI_4107).
2) Acetoacetyl-[acp] <=> (3R)-3-Hydroxybutanoyl-[acyl-carrier protein]. (3R)-3-Hydroxybutanoyl-[acyl-carrier protein] + NADP+ <=> Acetoacetyl-[acp] + NADPH + H+ (R04533, EC 1.1.1.100). Catalysed by 3-oxoacyl-[acyl-carrier protein] reductase: fabG-1 (SVI_2543), SVI_3097, fabG-2 (SVI_4106).
3) (3R)-3-Hydroxybutanoyl-[acyl-carrier protein] <=> But-2-enoyl-[acyl-carrier protein]. (3R)-3-Hydroxybutanoyl-[acyl-carrier protein] <=> But-2-enoyl-[acyl-carrier protein] + H2O (R04428, EC 4.2.1.59). Catalysed by 3-hydroxyacyl-[acyl-carrier protein] dehydratase / trans-2-decenoyl-[acyl-carrier protein] isomerase: fabA (SVI_1865); 3-hydroxyacyl-[acyl-carrier-protein] dehydratase: fabZ (SVI_1244).
4) But-2-enoyl-[acyl-carrier protein] <=> Butyryl-[acp]. Butyryl-[acp] + NAD+ <=> But-2-enoyl-[acyl-carrier protein] + NADH + H+ (R04429, EC 1.3.1.9). Catalysed by enoyl-[acyl-carrier protein] reductase / trans-2-enoyl-CoA reductase (NAD+): SVI_2991.
5) Butyryl-[acp] + Malonyl-[acyl-carrier protein] => 3-Oxohexanoyl-[acp]. Butyryl-[acp] + Malonyl-[acyl-carrier protein] <=> 3-Oxohexanoyl-[acp] + CO2 + Acyl-carrier protein (R04952, EC 2.3.1.179, 2.3.1.41). Catalysed by 3-oxoacyl-[acyl-carrier-protein] synthase I: fabB, SVI_4104; 3-oxoacyl-[acyl-carrier-protein] synthase II: fabF-1, fabF-2.
6) 3-Oxohexanoyl-[acp] <=> (3R)-3-Hydroxyhexanoyl-[acyl-carrier protein]. (3R)-3-Hydroxyhexanoyl-[acyl-carrier protein] + NADP+ <=> 3-Oxohexanoyl-[acp] + NADPH + H+ (R04953, EC 1.1.1.100). Catalysed by 3-oxoacyl-[acyl-carrier protein] reductase: fabG-1, SVI_3097, fabG-2.
7) (3R)-3-Hydroxyhexanoyl-[acyl-carrier protein] <=> trans-Hex-2-enoyl-[acp]. (3R)-3-Hydroxyhexanoyl-[acyl-carrier protein] <=> trans-Hex-2-enoyl-[acp] + H2O (R04954, EC 4.2.1.59). Catalysed by 3-hydroxyacyl-[acyl-carrier protein] dehydratase / trans-2-decenoyl-[acyl-carrier protein] isomerase: fabA; 3-hydroxyacyl-[acyl-carrier-protein] dehydratase: fabZ.
8) trans-Hex-2-enoyl-[acp] <=> Hexanoyl-[acp]. Hexanoyl-[acp] + NAD+ <=> trans-Hex-2-enoyl-[acp] + NADH + H+ (R04955, EC 1.3.1.9). Catalysed by enoyl-[acyl-carrier protein] reductase / trans-2-enoyl-CoA reductase (NAD+): SVI_2991.
9) Hexanoyl-[acp] + Malonyl-[acyl-carrier protein] => 3-Oxooctanoyl-[acp]. Hexanoyl-[acp] + Malonyl-[acyl-carrier protein] <=> 3-Oxooctanoyl-[acp] + CO2 + Acyl-carrier protein (R04957, EC 2.3.1.179, 2.3.1.41). Catalysed by 3-oxoacyl-[acyl-carrier-protein] synthase I: fabB, SVI_4104; 3-oxoacyl-[acyl-carrier-protein] synthase II: fabF-1, fabF-2.
10) 3-Oxooctanoyl-[acp] <=> (3R)-3-Hydroxyoctanoyl-[acyl-carrier protein]. (3R)-3-Hydroxyoctanoyl-[acyl-carrier protein] + NADP+ <=> 3-Oxooctanoyl-[acp] + NADPH + H+ (R04536, EC 1.1.1.100). Catalysed by 3-oxoacyl-[acyl-carrier protein] reductase: fabG-1, SVI_3097, fabG-2.
11) (3R)-3-Hydroxyoctanoyl-[acyl-carrier protein] <=> trans-Oct-2-enoyl-[acp]. (3R)-3-Hydroxyoctanoyl-[acyl-carrier protein] <=> trans-Oct-2-enoyl-[acp] + H2O (R04537, EC 4.2.1.59). Catalysed by 3-hydroxyacyl-[acyl-carrier protein] dehydratase / trans-2-decenoyl-[acyl-carrier protein] isomerase: fabA; 3-hydroxyacyl-[acyl-carrier-protein] dehydratase: fabZ.
12) trans-Oct-2-enoyl-[acp] <=> Octanoyl-[acp]. Octanoyl-[acp] + NAD+ <=> trans-Oct-2-enoyl-[acp] + NADH + H+ (R04958, EC 1.3.1.9). Catalysed by enoyl-[acyl-carrier protein] reductase / trans-2-enoyl-CoA reductase (NAD+): SVI_2991.
13) Octanoyl-[acp] + Malonyl-[acyl-carrier protein] => 3-Oxodecanoyl-[acp]. Octanoyl-[acp] + Malonyl-[acyl-carrier protein] <=> 3-Oxodecanoyl-[acp] + CO2 + Acyl-carrier protein (R04960, EC 2.3.1.179, 2.3.1.41). Catalysed by 3-oxoacyl-[acyl-carrier-protein] synthase I: fabB, SVI_4104; 3-oxoacyl-[acyl-carrier-protein] synthase II: fabF-1, fabF-2.
14) 3-Oxodecanoyl-[acp] <=> (3R)-3-Hydroxydecanoyl-[acyl-carrier protein]. (3R)-3-Hydroxydecanoyl-[acyl-carrier protein] + NADP+ <=> 3-Oxodecanoyl-[acp] + NADPH (R04534, EC 1.1.1.100). Catalysed by 3-oxoacyl-[acyl-carrier protein] reductase: fabG-1, SVI_3097, fabG-2.
15) (3R)-3-Hydroxydecanoyl-[acyl-carrier protein] <=> trans-Dec-2-enoyl-[acp]. (3R)-3-Hydroxydecanoyl-[acyl-carrier protein] <=> trans-Dec-2-enoyl-[acp] + H2O (R04535, EC 4.2.1.59). Catalysed by 3-hydroxyacyl-[acyl-carrier protein] dehydratase / trans-2-decenoyl-[acyl-carrier protein] isomerase: fabA; 3-hydroxyacyl-[acyl-carrier-protein] dehydratase: fabZ.
16) trans-Dec-2-enoyl-[acp] <=> Decanoyl-[acp]. Decanoyl-[acp] + NAD+ <=> trans-Dec-2-enoyl-[acp] + NADH + H+ (R04961, EC 1.3.1.9). Catalysed by enoyl-[acyl-carrier protein] reductase / trans-2-enoyl-CoA reductase (NAD+): SVI_2991.
17) Decanoyl-[acp] + Malonyl-[acyl-carrier protein] => 3-Oxododecanoyl-[acp]. Decanoyl-[acp] + Malonyl-[acyl-carrier protein] <=> 3-Oxododecanoyl-[acp] + CO2 + Acyl-carrier protein (R04963, EC 2.3.1.179, 2.3.1.41). Catalysed by 3-oxoacyl-[acyl-carrier-protein] synthase I: fabB, SVI_4104; 3-oxoacyl-[acyl-carrier-protein] synthase II: fabF-1, fabF-2.
18) 3-Oxododecanoyl-[acp] <=> (3R)-3-Hydroxydodecanoyl-[acyl-carrier protein]. (3R)-3-Hydroxydodecanoyl-[acyl-carrier protein] + NADP+ <=> 3-Oxododecanoyl-[acp] + NADPH + H+ (R04964, EC 1.1.1.100). Catalysed by 3-oxoacyl-[acyl-carrier protein] reductase: fabG-1, SVI_3097, fabG-2.
19) (3R)-3-Hydroxydodecanoyl-[acyl-carrier protein] <=> trans-Dodec-2-enoyl-[acp]. (3R)-3-Hydroxydodecanoyl-[acyl-carrier protein] <=> trans-Dodec-2-enoyl-[acp] + H2O (R04965, EC 4.2.1.59). Catalysed by 3-hydroxyacyl-[acyl-carrier protein] dehydratase / trans-2-decenoyl-[acyl-carrier protein] isomerase: fabA; 3-hydroxyacyl-[acyl-carrier-protein] dehydratase: fabZ.
20) trans-Dodec-2-enoyl-[acp] <=> Dodecanoyl-[acyl-carrier protein]. Dodecanoyl-[acyl-carrier protein] + NAD+ <=> trans-Dodec-2-enoyl-[acp] + NADH + H+ (R04724, EC 1.3.1.9). Catalysed by enoyl-[acyl-carrier protein] reductase / trans-2-enoyl-CoA reductase (NAD+): SVI_2991.
21) Dodecanoyl-[acyl-carrier protein] + Malonyl-[acyl-carrier protein] => 3-Oxotetradecanoyl-[acp]. Dodecanoyl-[acyl-carrier protein] + Malonyl-[acyl-carrier protein] <=> 3-Oxotetradecanoyl-[acp] + CO2 + Acyl-carrier protein (R04726, EC 2.3.1.179, 2.3.1.41). Catalysed by 3-oxoacyl-[acyl-carrier-protein] synthase I: fabB, SVI_4104; 3-oxoacyl-[acyl-carrier-protein] synthase II: fabF-1, fabF-2.
22) 3-Oxotetradecanoyl-[acp] <=> (3R)-3-Hydroxytetradecanoyl-[acyl-carrier protein]. (3R)-3-Hydroxytetradecanoyl-[acyl-carrier protein] + NADP+ <=> 3-Oxotetradecanoyl-[acp] + NADPH + H+ (R04566, EC 1.1.1.100). Catalysed by 3-oxoacyl-[acyl-carrier protein] reductase: fabG-1, SVI_3097, fabG-2.
23) (3R)-3-Hydroxytetradecanoyl-[acyl-carrier protein] <=> trans-Tetradec-2-enoyl-[acp]. (3R)-3-Hydroxytetradecanoyl-[acyl-carrier protein] <=> trans-Tetradec-2-enoyl-[acp] + H2O (R04568, EC 4.2.1.59). Catalysed by 3-hydroxyacyl-[acyl-carrier protein] dehydratase / trans-2-decenoyl-[acyl-carrier protein] isomerase: fabA; 3-hydroxyacyl-[acyl-carrier-protein] dehydratase: fabZ.
24) trans-Tetradec-2-enoyl-[acp] <=> Tetradecanoyl-[acp]. Tetradecanoyl-[acp] + NAD+ <=> trans-Tetradec-2-enoyl-[acp] + NADH + H+ (R04966, EC 1.3.1.9). Catalysed by enoyl-[acyl-carrier protein] reductase / trans-2-enoyl-CoA reductase (NAD+): SVI_2991.
25) Tetradecanoyl-[acp] + Malonyl-[acyl-carrier protein] => 3-Oxohexadecanoyl-[acp]. Tetradecanoyl-[acp] + Malonyl-[acyl-carrier protein] <=> 3-Oxohexadecanoyl-[acp] + CO2 + Acyl-carrier protein (R04968, EC 2.3.1.179, 2.3.1.41). Catalysed by 3-oxoacyl-[acyl-carrier-protein] synthase I: fabB, SVI_4104; 3-oxoacyl-[acyl-carrier-protein] synthase II: fabF-1, fabF-2.
26) 3-Oxohexadecanoyl-[acp] <=> (3R)-3-Hydroxypalmitoyl-[acyl-carrier protein]. (3R)-3-Hydroxypalmitoyl-[acyl-carrier protein] + NADP+ <=> 3-Oxohexadecanoyl-[acp] + NADPH + H+ (R04543, EC 1.1.1.100). Catalysed by 3-oxoacyl-[acyl-carrier protein] reductase: fabG-1, SVI_3097, fabG-2.
27) (3R)-3-Hydroxypalmitoyl-[acyl-carrier protein] <=> trans-Hexadec-2-enoyl-[acp]. (3R)-3-Hydroxypalmitoyl-[acyl-carrier protein] <=> trans-Hexadec-2-enoyl-[acp] + H2O (R04544, EC 4.2.1.59). Catalysed by 3-hydroxyacyl-[acyl-carrier protein] dehydratase / trans-2-decenoyl-[acyl-carrier protein] isomerase: fabA; 3-hydroxyacyl-[acyl-carrier-protein] dehydratase: fabZ.
28) trans-Hexadec-2-enoyl-[acp] <=> Hexadecanoyl-[acp]. Hexadecanoyl-[acp] + NAD+ <=> trans-Hexadec-2-enoyl-[acp] + NADH + H+ (R04969, EC 1.3.1.9). Catalysed by enoyl-[acyl-carrier protein] reductase / trans-2-enoyl-CoA reductase (NAD+): SVI_2991.

## Reaction sequence 2 (genes listed for only part of it)
1) Acetyl-CoA <=> Malonyl-CoA. ATP + Acetyl-CoA + HCO3- <=> ADP + Orthophosphate + Malonyl-CoA (R00742, EC 6.4.1.2). Catalysed by acetyl-CoA carboxylase, biotin carboxylase subunit: accC (SVI_3782); acetyl-CoA carboxylase biotin carboxyl carrier protein: accB (SVI_3781).
2) Malonyl-CoA => Malonyl-[acyl-carrier protein]. Malonyl-CoA + Acyl-carrier protein <=> CoA + Malonyl-[acyl-carrier protein] (R01626, EC 2.3.1.39). Catalysed by [acyl-carrier-protein] S-malonyltransferase: SVI_0814, fabD (SVI_2544).
3) From the substrate of step 1: Acetyl-CoA => Acetyl-[acyl-carrier protein]. Reaction R01624. No gene is listed for this step.
4) Acetyl-[acyl-carrier protein] + Malonyl-[acyl-carrier protein] => Acetoacetyl-[acp]. Reaction R04355 (fabB, SVI_4104, fabF-1, fabF-2), as in step 1 of reaction sequence 1.
  Alternative to steps 3-4: Acetyl-CoA + Malonyl-[acyl-carrier protein] => Acetoacetyl-[acp]. Acetyl-CoA + Malonyl-[acyl-carrier protein] <=> Acetoacetyl-[acp] + CoA + CO2 (R10707, EC 2.3.1.180). Catalysed by 3-oxoacyl-[acyl-carrier-protein] synthase III: SVI_1706, fabH (SVI_2545).

## Further reactions
  Hexadecanoic acid => Palmitoyl-CoA. ATP + Hexadecanoic acid + CoA <=> AMP + Palmitoyl-CoA + Diphosphate (R01280, EC 6.2.1.3). Catalysed by long-chain-fatty-acid---CoA ligase: fadD-1 (SVI_2471), fadD-2 (SVI_2817), fadD-3 (SVI_3549), SVI_4085, SVI_4289.
  Acyl-[acyl-carrier protein] + Malonyl-[acyl-carrier protein] => 3-Oxoacyl-[acyl-carrier protein]. Acyl-[acyl-carrier protein] + Malonyl-[acyl-carrier protein] <=> 3-Oxoacyl-[acyl-carrier protein] + CO2 + Acyl-carrier protein (R02768, EC 2.3.1.179, 2.3.1.41). Catalysed by 3-oxoacyl-[acyl-carrier-protein] synthase I: fabB, SVI_4104; 3-oxoacyl-[acyl-carrier-protein] synthase II: fabF-1, fabF-2.
  3-Oxoacyl-[acyl-carrier protein] <=> (3R)-3-Hydroxyacyl-[acyl-carrier protein]. (3R)-3-Hydroxyacyl-[acyl-carrier protein] + NADP+ <=> 3-Oxoacyl-[acyl-carrier protein] + NADPH + H+ (R02767, EC 1.1.1.100). Catalysed by 3-oxoacyl-[acyl-carrier protein] reductase: fabG-1, SVI_3097, fabG-2.
  (3R)-3-Hydroxyacyl-[acyl-carrier protein] <=> trans-2,3-Dehydroacyl-[acyl-carrier protein]. (3R)-3-Hydroxyacyl-[acyl-carrier protein] <=> trans-2,3-Dehydroacyl-[acyl-carrier protein] + H2O (R10208, EC 4.2.1.59). Catalysed by 3-hydroxyacyl-[acyl-carrier protein] dehydratase / trans-2-decenoyl-[acyl-carrier protein] isomerase: fabA; 3-hydroxyacyl-[acyl-carrier-protein] dehydratase: fabZ.
  trans-2,3-Dehydroacyl-[acyl-carrier protein] <=> Acyl-[acyl-carrier protein]. Acyl-[acyl-carrier protein] + NAD+ <=> trans-2,3-Dehydroacyl-[acyl-carrier protein] + NADH + H+ (R01403, EC 1.3.1.9). Catalysed by enoyl-[acyl-carrier protein] reductase / trans-2-enoyl-CoA reductase (NAD+): SVI_2991.
  Hexadecanoyl-[acp] + Malonyl-[acyl-carrier protein] => 3-Oxostearoyl-[acp]. Hexadecanoyl-[acp] + Malonyl-[acyl-carrier protein] <=> 3-Oxostearoyl-[acp] + Acyl-carrier protein + CO2 (R07762, EC 2.3.1.179, 2.3.1.41). Catalysed by 3-oxoacyl-[acyl-carrier-protein] synthase I: fabB, SVI_4104; 3-oxoacyl-[acyl-carrier-protein] synthase II: fabF-1, fabF-2.
  3-Oxostearoyl-[acp] <=> (3R)-3-Hydroxyoctadecanoyl-[acyl-carrier protein]. 3-Oxostearoyl-[acp] + NADPH + H+ <=> (3R)-3-Hydroxyoctadecanoyl-[acyl-carrier protein] + NADP+ (R07763, EC 1.1.1.100). Catalysed by 3-oxoacyl-[acyl-carrier protein] reductase: fabG-1, SVI_3097, fabG-2.
  (3R)-3-Hydroxyoctadecanoyl-[acyl-carrier protein] <=> (2E)-Octadecenoyl-[acp]. (3R)-3-Hydroxyoctadecanoyl-[acyl-carrier protein] <=> (2E)-Octadecenoyl-[acp] + H2O (R07764, EC 2.3.1.-, 4.2.1.-). Catalysed by 3-hydroxyacyl-[acyl-carrier-protein] dehydratase: fabZ.
  trans-Dec-2-enoyl-[acp] <=> cis-Dec-3-enoyl-[acp] (R07639, EC 5.3.3.14). Catalysed by 3-hydroxyacyl-[acyl-carrier protein] dehydratase / trans-2-decenoyl-[acyl-carrier protein] isomerase: fabA.
  Long-chain fatty acid => Long-chain acyl-CoA. ATP + Long-chain fatty acid + CoA <=> AMP + Diphosphate + Long-chain acyl-CoA (R00390, EC 6.2.1.3). Catalysed by long-chain-fatty-acid---CoA ligase: fadD-1, fadD-2, fadD-3, SVI_4085, SVI_4289.

## Other genes on the map
  acpP (SVI_2542): acyl carrier protein [K02078]
  SVI_4092: acyl carrier protein, putative [K02078]
  SVI_4093: acyl carrier protein, putative [K02078]

Name of this pathway: Fatty acid biosynthesis - Shewanella violacea
KEGG pathway svo00061
Class: Metabolism > Lipid metabolism

## Modules complete in this genome
  beta-Oxidation, acyl-CoA synthesis (M00086)
  Fatty acid biosynthesis, elongation (M00083)
